Organism: Bartonella ancashensis. Proteins placed by automatic annotation (unreviewed entries).

Sub-pathway: pyridoxal 5'-phosphate from pyridoxine 5'-phosphate
Step 1 of 1: pyridoxal 5'-phosphate synthase (EC 1.4.3.5). Genes: pdxH (PU02_1252, A0A0M5KSU6)
  pyridoxine 5'-phosphate + O2 = pyridoxal 5'-phosphate + H2O2 [RHEA:15149]
  pyridoxamine 5'-phosphate + O2 + H2O = pyridoxal 5'-phosphate + H2O2 + NH4(+) [RHEA:15817]

Pathway: pyridoxal 5'-phosphate salvage (cofactor metabolism) in Bartonella ancashensis.
